beta-Alanine metabolism - Fictibacillus phosphorivorans
KEGG pathway fpn00410
Organism: Fictibacillus phosphorivorans (Prokaryotes > Bacteria > Bacilli > Fictibacillus)
Derived from the reference map by orthology, which does not show that the pathway is active here.
Class: Metabolism > Metabolism of other amino acids

Reactions
  Propanoyl-CoA <=> Propenoyl-CoA. Electron-transferring flavoprotein + Propanoyl-CoA <=> Reduced electron-transferring flavoprotein + Propenoyl-CoA (R04432, EC 1.3.8.1). Catalysed by butyryl-CoA dehydrogenase: ABE65_020280.
  Propenoyl-CoA <=> 3-Hydroxypropionyl-CoA. 3-Hydroxypropionyl-CoA <=> Propenoyl-CoA + H2O (R03045, EC 4.2.1.17). Catalysed by enoyl-CoA hydratase: ABE65_003795.
  beta-Alanine <=> 3-Oxopropanoate. beta-Alanine + 2-Oxoglutarate <=> 3-Oxopropanoate + L-Glutamate (R00908, EC 2.6.1.19). Catalysed by 4-aminobutyrate aminotransferase: ABE65_006140; 4-aminobutyrate aminotransferase / (S)-3-amino-2-methylpropionate transaminase / 5-aminovalerate transaminase: ABE65_009410.
  beta-Alanine => Pantothenate. ATP + (R)-Pantoate + beta-Alanine <=> AMP + Diphosphate + Pantothenate (R02473, EC 6.3.2.1). Catalysed by pantoate--beta-alanine ligase: ABE65_012960.
  L-Aspartate => beta-Alanine. L-Aspartate <=> beta-Alanine + CO2 (R00489, EC 4.1.1.11). Catalysed by aspartate 1-decarboxylase: ABE65_012955.
  3-Aminopropanal => beta-Alanine. 3-Aminopropanal + NAD+ + H2O <=> beta-Alanine + NADH + H+ (R00904, EC 1.2.1.3). Catalysed by aldehyde dehydrogenase (NAD+): ABE65_003495, ABE65_003805, ABE65_009985.
  4-Aminobutyraldehyde => 4-Aminobutanoate. 4-Aminobutyraldehyde + NAD+ + H2O <=> 4-Aminobutanoate + NADH + H+ (R02549, EC 1.2.1.3). Catalysed by aldehyde dehydrogenase (NAD+): ABE65_003495, ABE65_003805, ABE65_009985.
